# Peroxisome - Blastococcus saxobsidens
KEGG pathway bsd04146
Organism: Blastococcus saxobsidens (Prokaryotes > Bacteria > Actinomycetota > Blastococcus)
The steps and any description are KEGG's general ones. This genome's genes are matched to them by orthology.
Class: Cellular Processes > Transport and catabolism

Peroxisomes are essential organelles that play a key role in redox signalling and lipid homeostasis. They contribute to many crucial metabolic processes such as fatty acid oxidation, biosynthesis of ether lipids and free radical detoxification. The biogenesis of peroxisomes starts with the early peroxins PEX3, PEX16 and PEX19 and proceeds via several steps. The import of membrane proteins into peroxisomes needs PEX19 for recognition, targeting and insertion via docking at PEX3. Matrix proteins in the cytosol are recognized by peroxisomal targeting signals (PTS) and transported to the docking complex at the peroxisomal membrane. Peroxisomes' deficiencies lead to severe and often fatal inherited peroxisomal disorders (PD). PDs are usually classified in two groups. The first group is disorders of peroxisome biogenesis which include Zellweger syndrome, and the second group is single peroxisomal enzyme deficiencies.

Genes:
- BLASA_4979: Putative Alpha-methylacyl-CoA racemase (2-methylacyl-CoA racemase) (2-arylpropionyl-CoA epimerase) [K01796; EC 5.1.99.4]
- BLASA_0275: Acyl-CoA dehydrogenase [K00232; EC 1.3.3.6]
- BLASA_1046: Acyl-CoA synthetase (AMP-forming)/AMP-acid ligase [K01897; EC 6.2.1.3]
- BLASA_1235: putative long-chain fatty acid ligase [K01897; EC 6.2.1.3]
- fadD (BLASA_1757): Long chain acyl-CoA synthetase (AMP-forming)/AMP-acid ligase II [K01897; EC 6.2.1.3]
- BLASA_2123: putative long-chain-fatty-acid--CoA ligase [K01897; EC 6.2.1.3]
- BLASA_2252: Acyl-CoA synthetase (AMP-forming) [K01897; EC 6.2.1.3]
- BLASA_2830: putative O-succinylbenzoate--CoA ligase (menE) [K01897; EC 6.2.1.3]
- lcfB (BLASA_3972): Long-chain-fatty-acid--CoA ligase [K01897; EC 6.2.1.3]
- BLASA_4375: Acyl-CoA synthetase (AMP-forming)/AMP-acid ligase II [K01897; EC 6.2.1.3]
- BLASA_4479: Acyl-CoA synthetase (AMP-forming)/AMP-acid ligase [K01897; EC 6.2.1.3]
- BLASA_4629: AMP-dependent Acyl-CoA synthetase and ligase [K01897; EC 6.2.1.3]
- nudC (BLASA_4053): NADH pyrophosphatase [K03426; EC 3.6.1.22]
- BLASA_0229: FAD/FMN-containing dehydrogenase [K00803; EC 2.5.1.26]
- BLASA_5025: FAD linked oxidase [K00803; EC 2.5.1.26]
- BLASA_2336: Alanine-glyoxylate aminotransferase [K00830; EC 2.6.1.44, 2.6.1.45, 2.6.1.51]
- icd (BLASA_4208): isocitrate dehydrogenase [NADP] (Oxalosuccinate decarboxylase) (IDH) (NADP(+)-specific ICDH) (IDP) [K00031; EC 1.1.1.42]
- BLASA_4991: Hydroxymethylglutaryl-CoA lyase [K01640; EC 4.1.3.4]
- katA (BLASA_3094): Catalase [K03781; EC 1.11.1.6]
